A KEGG organism pathway
Organism: Enterocloster bolteae (Prokaryotes > Bacteria > Clostridia > Enterocloster)
The steps and any description are KEGG's general ones. This genome's genes are matched to them by orthology.

Reaction sequence 1
(1) beta-D-Glucose 6-phosphate => D-Glucono-1,5-lactone 6-phosphate. beta-D-Glucose 6-phosphate + NADP+ <=> D-Glucono-1,5-lactone 6-phosphate + NADPH + H+ (R02736, EC 1.1.1.363, 1.1.1.49). Catalysed by glucose-6-phosphate 1-dehydrogenase: zwf (CGC65_02865). Alternatively: beta-D-Glucose 6-phosphate + NAD+ <=> D-Glucono-1,5-lactone 6-phosphate + NADH + H+ (R10907, EC 1.1.1.363). Catalysed by glucose-6-phosphate 1-dehydrogenase: zwf.
(2) D-Glucono-1,5-lactone 6-phosphate => 6-Phospho-D-gluconate. D-Glucono-1,5-lactone 6-phosphate + H2O <=> 6-Phospho-D-gluconate (R02035, EC 3.1.1.31). Catalysed by 6-phosphogluconolactonase: CGC65_00465, CGC65_02875, CGC65_04130, CGC65_28835.
(3) 6-Phospho-D-gluconate => D-Ribulose 5-phosphate. 6-Phospho-D-gluconate + NADP+ <=> D-Ribulose 5-phosphate + CO2 + NADPH + H+ (R01528, EC 1.1.1.44). Catalysed by 6-phosphogluconate dehydrogenase: CGC65_02870. Alternatively: 6-Phospho-D-gluconate + NAD+ <=> D-Ribulose 5-phosphate + CO2 + NADH + H+ (R10221, EC 1.1.1.343). Catalysed by 6-phosphogluconate dehydrogenase: CGC65_02870.
(4) D-Ribulose 5-phosphate <=> D-Xylulose 5-phosphate (R01529, EC 5.1.3.1). Catalysed by ribulose-phosphate 3-epimerase: CGC65_03740, rpe (CGC65_09820), CGC65_16740.
(5) From the product of step 3: D-Ribulose 5-phosphate <=> D-Ribose 5-phosphate. D-Ribose 5-phosphate <=> D-Ribulose 5-phosphate (R01056, EC 5.3.1.6). Catalysed by ribose 5-phosphate isomerase A: CGC65_02860; ribose 5-phosphate isomerase B: CGC65_08180.
(6) D-Ribose 5-phosphate + D-Xylulose 5-phosphate <=> Sedoheptulose 7-phosphate + D-Glyceraldehyde 3-phosphate. Sedoheptulose 7-phosphate + D-Glyceraldehyde 3-phosphate <=> D-Ribose 5-phosphate + D-Xylulose 5-phosphate (R01641, EC 2.2.1.1). Catalysed by transketolase: CGC65_05330, CGC65_05335, CGC65_06865, CGC65_06870, CGC65_11820, CGC65_11825, tkt (CGC65_21940), CGC65_23390, CGC65_23395.
(7) Sedoheptulose 7-phosphate + D-Glyceraldehyde 3-phosphate <=> D-Erythrose 4-phosphate + D-Fructose 6-phosphate (R08575, EC 2.2.1.2). Catalysed by transaldolase: fsa (CGC65_28985).
(8) D-Erythrose 4-phosphate + D-Xylulose 5-phosphate <=> D-Fructose 6-phosphate + D-Glyceraldehyde 3-phosphate. D-Fructose 6-phosphate + D-Glyceraldehyde 3-phosphate <=> D-Erythrose 4-phosphate + D-Xylulose 5-phosphate (R01067, EC 2.2.1.1). Catalysed by transketolase: CGC65_05330, CGC65_05335, CGC65_06865, CGC65_06870, CGC65_11820, CGC65_11825, tkt, CGC65_23390, CGC65_23395.
(9) D-Fructose 6-phosphate <=> alpha-D-Glucose 6-phosphate. alpha-D-Glucose 6-phosphate <=> D-Fructose 6-phosphate (R13199, EC 5.3.1.9). Catalysed by glucose-6-phosphate isomerase: CGC65_01685.
(10) alpha-D-Glucose 6-phosphate <=> beta-D-Glucose 6-phosphate (R02739, EC 5.3.1.9). Catalysed by glucose-6-phosphate isomerase: CGC65_01685.

Reaction sequence 2 (genes listed for only part of it)
(1) D-Ribulose 5-phosphate + Formaldehyde <=> D-arabino-Hex-3-ulose 6-phosphate. Reaction R05338. No gene is listed for this step.
(2) D-arabino-Hex-3-ulose 6-phosphate <=> D-Fructose 6-phosphate (R05339, EC 5.3.1.27). Catalysed by 6-phospho-3-hexuloisomerase: hxlB (CGC65_09840).
(3) D-Fructose 6-phosphate => D-Fructose 1,6-bisphosphate. ATP + D-Fructose 6-phosphate <=> ADP + D-Fructose 1,6-bisphosphate (R00756, EC 2.7.1.11). Catalysed by 6-phosphofructokinase 1: pfkA (CGC65_17205); ATP-dependent phosphofructokinase / diphosphate-dependent phosphofructokinase: CGC65_00650, CGC65_12715, CGC65_12745, CGC65_21215, CGC65_25555, CGC65_25825.
(4) D-Fructose 1,6-bisphosphate <=> D-Glyceraldehyde 3-phosphate. D-Fructose 1,6-bisphosphate <=> Glycerone phosphate + D-Glyceraldehyde 3-phosphate (R01068, EC 4.1.2.13). Catalysed by fructose-bisphosphate aldolase, class I: CGC65_12300; fructose-bisphosphate aldolase, class II: CGC65_02430, CGC65_02460, CGC65_02465, CGC65_02975, CGC65_15750, CGC65_19045, CGC65_20175, CGC65_21420, CGC65_25560, fba (CGC65_27150), CGC65_28215.

Further reactions
* 2-Dehydro-3-deoxy-6-phospho-D-gluconate <=> D-Glyceraldehyde 3-phosphate + Pyruvate (R05605, EC 4.1.2.14). Catalysed by 2-dehydro-3-deoxyphosphogluconate aldolase / (4S)-4-hydroxy-2-oxoglutarate aldolase: CGC65_09800, CGC65_17565, CGC65_22170, CGC65_25080, CGC65_29235.
* D-Ribose 5-phosphate <=> 5-Phospho-alpha-D-ribose 1-diphosphate. ATP + D-Ribose 5-phosphate <=> AMP + 5-Phospho-alpha-D-ribose 1-diphosphate (R01049, EC 2.7.6.1). Catalysed by ribose-phosphate pyrophosphokinase: CGC65_04535, CGC65_13950.
* 2-Dehydro-3-deoxy-D-gluconate => 2-Dehydro-3-deoxy-6-phospho-D-gluconate. ATP + 2-Dehydro-3-deoxy-D-gluconate <=> ADP + 2-Dehydro-3-deoxy-6-phospho-D-gluconate (R01541, EC 2.7.1.45). Catalysed by 2-dehydro-3-deoxygluconokinase: CGC65_17555, CGC65_17560.
* D-Fructose 6-phosphate <=> D-Fructose 1,6-bisphosphate. Diphosphate + D-Fructose 6-phosphate <=> Orthophosphate + D-Fructose 1,6-bisphosphate (R00764, EC 2.7.1.90). Catalysed by ATP-dependent phosphofructokinase / diphosphate-dependent phosphofructokinase: CGC65_00650, CGC65_12715, CGC65_12745, CGC65_21215, CGC65_25555, CGC65_25825.
* D-Fructose 1,6-bisphosphate => D-Fructose 6-phosphate. D-Fructose 1,6-bisphosphate + H2O <=> D-Fructose 6-phosphate + Orthophosphate (R00762, EC 3.1.3.11). Catalysed by fructose-1,6-bisphosphatase III: CGC65_04850, CGC65_15865.
* alpha-D-Glucose 6-phosphate <=> beta-D-Fructose 6-phosphate (R02740, EC 5.3.1.9). Catalysed by glucose-6-phosphate isomerase: CGC65_01685.
* D-Glycerate => 2-Phospho-D-glycerate. D-Glycerate + ATP <=> 2-Phospho-D-glycerate + ADP (R08572, EC 2.7.1.165). Catalysed by glycerate 2-kinase: CGC65_05060.
* D-Glucono-1,5-lactone => D-Gluconic acid. D-Glucono-1,5-lactone + H2O <=> D-Gluconic acid (R01519, EC 3.1.1.17). Catalysed by gluconolactonase: CGC65_12645.
* D-Ribose <=> D-Ribose 5-phosphate. ATP + D-Ribose <=> ADP + D-Ribose 5-phosphate (R01051, EC 2.7.1.15). Catalysed by ribokinase: rbsK (CGC65_02725), CGC65_02780, rbsK (CGC65_11920), CGC65_21240, CGC65_28995.
* alpha-D-Ribose 1-phosphate <=> D-Ribose 5-phosphate (R01057, EC 5.4.2.2, 5.4.2.7). Catalysed by phosphoglucomutase: CGC65_26485, CGC65_26975; phosphopentomutase: CGC65_06580.
* beta-D-Glucose <=> D-Glucono-1,5-lactone. beta-D-Glucose + NAD+ <=> D-Glucono-1,5-lactone + NADH + H+ (R01520, EC 1.1.1.47). Catalysed by glucose 1-dehydrogenase: CGC65_04115, CGC65_12635.
* beta-D-Glucose <=> D-Glucono-1,5-lactone. beta-D-Glucose + NADP+ <=> D-Glucono-1,5-lactone + NADPH + H+ (R01521, EC 1.1.1.47). Catalysed by glucose 1-dehydrogenase: CGC65_04115, CGC65_12635.
* 2-Deoxy-D-ribose 1-phosphate <=> 2-Deoxy-D-ribose 5-phosphate (R02749, EC 5.4.2.7). Catalysed by phosphopentomutase: CGC65_06580.
* 2-Deoxy-D-ribose 5-phosphate <=> D-Glyceraldehyde 3-phosphate. 2-Deoxy-D-ribose 5-phosphate <=> D-Glyceraldehyde 3-phosphate + Acetaldehyde (R01066, EC 4.1.2.4). Catalysed by deoxyribose-phosphate aldolase: deoC (CGC65_02720), deoC (CGC65_04760), deoC (CGC65_06585).
* Deoxyribose <=> 2-Deoxy-D-ribose 5-phosphate. 2-Deoxy-D-ribose 5-phosphate + ADP <=> Deoxyribose + ATP (R02750, EC 2.7.1.15). Catalysed by ribokinase: rbsK, CGC65_02780, CGC65_21240, CGC65_28995.
* 2-Amino-2-deoxy-D-gluconate => D-Glucosaminate-6-phosphate. 2-Amino-2-deoxy-D-gluconate + Protein N(pi)-phospho-L-histidine <=> D-Glucosaminate-6-phosphate + Protein histidine (R10407, EC 2.7.1.203). Catalysed by D-glucosaminate PTS system EIIB component: CGC65_04935.

Other genes on the map
* rpiB (CGC65_25815): ribose 5-phosphate isomerase
* rpiB (CGC65_28825): ribose 5-phosphate isomerase

Name of this pathway: Pentose phosphate pathway - Enterocloster bolteae
KEGG pathway cbol00030
Class: Metabolism > Carbohydrate metabolism

Modules complete in this genome
* Glucuronate degradation, glucuronate => pyruvate + glyceraldehyde-3P (M00061)
* Pentose phosphate pathway (Pentose phosphate cycle) (M00004)
* PRPP biosynthesis, ribose-5P => PRPP (M00005)
* Pentose phosphate pathway, oxidative phase, glucose-6P => ribulose-5P (M00006)
* Pentose phosphate pathway, non-oxidative phase, fructose-6P => ribose-5P (M00007)
* Galacturonate degradation, bacteria, galacturonate => pyruvate + glyceraldehyde-3P (M00631)
